Organism: Wolinella succinogenes DSM 1740, genome GCF_000196135.1 (Campylobacterota); 2 of 3 orthologous groups of one pathway present.

- ThrB, Homoserine kinase (COG0083; EC 2.7.1.39): WS_RS09480 (WP_011139799.1, 293 aa)
  L-homoserine + ATP = O-phospho-L-homoserine + ADP + H(+)
- ThrC, Threonine synthase (COG0498; EC 4.2.3.1): WS_RS09955 (WP_011139890.1, 482 aa)
  O-phospho-L-homoserine + H2O = L-threonine + phosphate
Not found in this genome: SrkA (COG2334)

Pathway or system: Threonine biosynthesis.
